EMBL GEMs Thiomicrorhabdus chilensis DSM 12352: Transport, Outer Membrane
Organism: Thiomicrorhabdus chilensis DSM 12352
18 reactions and 7 genes.
The model file names no subsystems; reactions are grouped by the subsystem or pathway that their identifiers have in BiGG, VMH, KEGG or MetaCyc, so a group may be only a fragment of its pathway.

1. Catechol transport via diffusion  extracellular to periplasm (CATECHOLtex)
   Catechol [extracellular space] <=> Catechol [periplasm]

2. Fatty acid (dodecanoate) transport via facilitated irreversible diffusion (extracellular to periplasm) (DDCAtexi)
   Dodecanoate (n-C12:0) [extracellular space] => Dodecanoate (n-C12:0) [periplasm]
   Genes: WP_028486086.1

3. Guanine transport via diffusion (extracellular to periplasm) (GUAtex)
   Guanine [extracellular space] <=> Guanine [periplasm]
   Genes: WP_051347149.1 or WP_051347315.1

4. Hexadecanoate transport via facilitated irreversible diffusion (extracellular to periplasm) (HDCAtexi)
   Hexadecanoate (n-C16:0) [extracellular space] => Hexadecanoate (n-C16:0) [periplasm]
   Genes: WP_028486086.1

5. Hexadecenoate transport via facilitated irreversible diffusion (extracellular to periplasm) (HDCEAtexi)
   Hexadecenoate (n-C16:1) [extracellular space] => Hexadecenoate (n-C16:1) [periplasm]
   Genes: WP_028486086.1

6. 4-hydroxyphenylacetate transport via diffusion (extracellular to periplasm) (HPAtex)
   4-Hydroxyphenylacetate [extracellular space] <=> 4-Hydroxyphenylacetate [periplasm]
   Genes: WP_028486779.1

7. KDO(2)-lipid IV A transport via vector (periplasm to extracellular) (K2L4Atex)
   KDO(2)-lipid IV(A) [periplasm] => KDO(2)-lipid IV(A) [extracellular space]

8. Octadecanoate transport via facilitated irreversible diffusion (extracellular to periplasm) (OCDCAtexi)
   Octadecanoate (n-C18:0) [extracellular space] => Octadecanoate (n-C18:0) [periplasm]
   Genes: WP_028486086.1

9. Octadecenoate (n-C18:1) transport via facilitated irreversible diffusion (extracellular to periplasm) (OCDCEAtexi)
   Octadecenoate (n-C18:1) [extracellular space] => Octadecenoate (n-C18:1) [periplasm]
   Genes: WP_028486086.1

10. Oxalate:Formate antiporter (extracellular to periplasm) (OXFOtex)
   Oxalate [extracellular space] <=> Oxalate [periplasm]
   Genes: WP_051347149.1 or WP_051347315.1

11. Protoheme transport irreversible out via diffusion (periplasm to extracellular) (PHEMEtiex)
   Protoheme [periplasm] => Protoheme [extracellular space]

12. Toluene  outer membrane porin transport (TOLtex)
   Toluene [extracellular space] <=> Toluene [periplasm]
   Genes: WP_051347149.1 or WP_051347315.1

13. Tetradecanoate transport via facilitated irreversible diffusion (extracellular to periplasm) (TTDCAtexi)
   Tetradecanoate (n-C14:0) [extracellular space] => Tetradecanoate (n-C14:0) [periplasm]
   Genes: WP_028486086.1

14. Tetradecenoate transport via facilitated irreversible diffusion (extracellular to periplasm) (TTDCEAtexi)
   Tetradecenoate (n-C14:1) [extracellular space] => Tetradecenoate (n-C14:1) [periplasm]
   Genes: WP_028486086.1

15. Novobiocin transport via diffusion (extracellular to periplasm) (NOVBCNtex)
   Novobiocin [extracellular space] <=> Novobiocin [periplasm]
   Genes: none (spontaneous)

16. Novobiocin transport via TolC system (NOVBCNtpp)
   H+ [periplasm] + Novobiocin [periplasm] => H+ [cytosol] + Novobiocin [extracellular space]
   Genes: WP_028486526.1 and WP_028486956.1 and WP_051347268.1

17. Rifampin transport via diffusion (extracellular to periplasm) (RFAMPtex)
   Rifampin [extracellular space] <=> Rifampin [periplasm]
   Genes: none (spontaneous)

18. Rifampin transport via TolC system (RFAMPtpp)
   H+ [periplasm] + Rifampin [periplasm] => H+ [cytosol] + Rifampin [extracellular space]
   Genes: WP_028486526.1 and WP_028486956.1 and WP_051347268.1

Genes: WP_028486086.1, WP_051347149.1, WP_051347315.1, WP_028486779.1, WP_028486526.1, WP_028486956.1, WP_051347268.1